Target: Tbc1d7
Organism: Mus musculus (translated from human by orthology)
Identifier: Q9D0K0
Protein name: TBC1 domain family member 7

Regulation collected from pathway and interaction resources:
1. Akt1 (RAC-alpha serine/threonine-protein kinase) acts on Tbc1d7 [PhosphoSite; PMID 30143532]
2. Ar (Androgen receptor) regulates transcription of Tbc1d7 [HTRIdb; PMID 20610535]
3. Phosphorylation at Ser124 by Akt1 [PhosphoSite]
4. Binding partners, no direction known: Bag4 [HuRI, IntAct; PMID 27107012, 32296183]; Becn1 [SPIKE; PMID 20562859]; Blzf1 [HuRI, IntAct; PMID 25416956, 32296183]; Hook1 [HuRI, IntAct; PMID 25416956, 31515488, 32296183]; Ikbkg [InnateDB, Lit-BM-17; PMID 20098747]; Krt19 [HuRI, IntAct; PMID 25416956, 31515488, 32296183]; Ldoc1 [HuRI, IntAct; PMID 25416956, 32296183]; Ssna1 [HuRI, IntAct; PMID 25416956, 31515488, 32296183]; Traf4 [HuRI, IntAct; PMID 25416956, 27107012, 31515488, 32296183]; Tsc2 [HINT, InnateDB; PMID 17658474, 33436626, 33961781]